A KEGG organism pathway
Organism: Tenacibaculum dicentrarchi (Prokaryotes > Bacteria > Bacteroidota > Tenacibaculum)
The steps and any description are KEGG's general ones. This genome's genes are matched to them by orthology.

Reaction sequence 1:
1) D-Glucose 1-phosphate => dTDP-glucose. dTTP + D-Glucose 1-phosphate <=> Diphosphate + dTDP-glucose (R02328, EC 2.7.7.24). Catalysed by glucose-1-phosphate thymidylyltransferase: AUW17_00460, AUW17_02425.
2) dTDP-glucose => dTDP-4-oxo-6-deoxy-D-glucose. dTDP-glucose <=> dTDP-4-oxo-6-deoxy-D-glucose + H2O (R06513, EC 4.2.1.46). Catalysed by dTDP-glucose 4,6-dehydratase: AUW17_02435.
3) dTDP-4-oxo-6-deoxy-D-glucose <=> dTDP-4-dehydro-beta-L-rhamnose (R06514, EC 5.1.3.13). Catalysed by dTDP-4-dehydrorhamnose 3,5-epimerase: AUW17_02430.
4) dTDP-4-dehydro-beta-L-rhamnose => dTDP-L-rhamnose. dTDP-L-rhamnose + NADP+ <=> dTDP-4-dehydro-beta-L-rhamnose + NADPH + H+ (R02777, EC 1.1.1.133). Catalysed by dTDP-4-dehydrorhamnose reductase: AUW17_09410.

Compounds on the reference map, across all species:
D-Glucose 1-phosphate; dTDP-4-dehydro-beta-L-rhamnose; dTDP-glucose; dTDP-6-deoxy-beta-L-talose; dTDP-L-rhamnose; dTDP-4-amino-4,6-dideoxy-D-glucose; dTDP-D-glucuronate; dTDP-3,4-dioxo-2,6-dideoxy-D-glucose; dTDP-D-fucose; dTDP-4-dimethylamino-4,6-dideoxy-5-C-methyl-D-allose; dTDP-4-oxo-5-C-methyl-L-rhamnose; dTDP-4-amino-4,6-dideoxy-5-C-methyl-D-allose; dTDP-4-oxo-6-deoxy-D-glucose; dTDP-3-oxo-6-deoxy-D-glucose; dTDP-3-oxo-4,6-dideoxy-D-glucose; dTDP-3-amino-3,4,6-trideoxy-D-glucose; dTDP-D-desosamine; dTDP-6-deoxy-D-allose; dTDP-3-methyl-4-oxo-2,6-dideoxy-L-allose; dTDP-L-mycarose; Maltol; dTDP-L-megosamine; dTDP-L-olivose; dTDP-L-oleandrose; dTDP-4-oxo-2,6-dideoxy-D-glucose; dTDP-3-amino-3,6-dideoxy-D-glucose; dTDP-4-oxo-6-deoxy-D-allose; dTDP-4-oxo-2,6-dideoxy-L-mannose; dTDP-4-oxo-2,6-dideoxy-D-allose; dTDP-D-mycaminose; dTDP-3-amino-2,3,6-trideoxy-4-keto-D-glucose; dTDP-5-dimethyl-L-lyxose; dTDP-3-oxo-2,6-dideoxy-D-glucose; dTDP-2,6-dideoxy-D-kanosamine; dTDP-D-angolosamine; dTDP-4-oxo-2,3,6-trideoxy-D-glucose; dTDP-4-amino-2,3,4,6-tetradeoxy-D-glucose; dTDP-D-forosamine; dTDP-3-methyl-4-oxo-2,6-dideoxy-D-glucose; dTDP-3-amino-3,6-dideoxy-alpha-D-galactopyranose; dTDP-3-dimethylamino-3,6-dideoxy-alpha-D-galactopyranose; dTDP-3-dehydro-6-deoxy-alpha-D-galactopyranose; dTDP-3-acetamido-3,6-dideoxy-alpha-D-galactopyranose; dTDP-alpha-D-fucofuranose; dTDP-3-O-methyl-4-oxo-2,6-dideoxy-L-mannose; dTDP-3-N,N-dimethylamino-2,3,6-trideoxy-4-keto-D-glucose; dTDP-3-N,N-dimethylamino-4-oxo-2,3,6-trideoxy-L-allose; dTDP-4-hydroxyamino-4,6-dideoxy-alpha-D-glucose; dTDP-4-deoxy-4-thio-alpha-D-digitoxose; dTDP-3-O-methyl-beta-L-rhamnose; dTDP-4-oxo-alpha-D-xylose; dTDP-4-oxo-2-deoxy-alpha-D-pentos-2-ene; dTDP-4-oxo-2-deoxy-beta-L-xylose; dTDP-4-amino-2,4-dideoxy-beta-L-xylose; dTDP-4-methylamino-2,4-dideoxy-beta-L-xylose; dTDP-4-ethylamino-3-O-methyl-2,4-dideoxy-L-threo-pentopyranose; dTDP-3-methyl-4-oxo-alpha-D-ribopyranose; dTDP-madurosamine

Name of this pathway: Polyketide sugar unit biosynthesis - Tenacibaculum dicentrarchi
KEGG pathway tdi00523
Class: Metabolism > Metabolism of terpenoids and polyketides

Modules complete in this genome:
dTDP-L-Rha biosynthesis, Glc-1P => dTDP-L-Rha (M00793)

Related pathways:
Novobiocin biosynthesis; Amino sugar and nucleotide sugar metabolism; Streptomycin biosynthesis
